Organism: Lotus japonicus
Source: MapMan bin assignment (MapMan store resource 543)

Genes assigned to this bin (1):
- lotjagi4g1v0020000

MapMan bin: Redox homeostasis > thiol-based redox regulation > peroxiredoxin activities > 1-Cys peroxiredoxin (1-CysPrx)
Identifier: 10.4.2.3
Parent bin: Redox homeostasis > thiol-based redox regulation > peroxiredoxin activities
